Pyridoxine 5'-phosphate biosynthesis in Pelusios castaneus

Class: Cofactor biosynthesis. Proteins placed by automatic annotation (unreviewed entries).

Sub-pathway: pyridoxine 5'-phosphate from D-erythrose 4-phosphate
Step 3 of 5: phosphoserine transaminase (EC 2.6.1.52). Genes: ENSPCEG00000014921.1 (A0A8C8SG23), ENSPCEG00000014933.1 (A0A8C8VMU0)
  O-phospho-L-serine + 2-oxoglutarate = 3-phosphooxypyruvate + L-glutamate [RHEA:14329]
